# Predicted complex MFAP1-PRPF38A-RBM6
Organism: Homo sapiens
Complex Portal accession: CPX-14117

Components:
- MFAP1 (Microfibrillar-associated protein 1, UniProt P55081)
- RBM6 (RNA-binding protein 6, UniProt P78332)
- PRPF38A (Pre-mRNA-splicing factor 38A, UniProt Q8NAV1)

hu.MAP: huMAP3_09639.1
Evidence: machine learning method evidence used in automatic assertion (ECO:0008004)